Cyp46a1
Organism: Rattus norvegicus (translated from human by orthology)
Identifier: F7EN52

Regulation collected from pathway and interaction resources:
Sp3 induces transcription of Cyp46a1 [HOCOMOCO, TRRUST, DoRothEA confidence C; PMID 20930312]